Pathway: Ascorbate and aldarate metabolism - Shewanella acanthi
KEGG pathway sach00053
Organism: Shewanella acanthi (Prokaryotes > Bacteria > other Gammaproteobacteria > Shewanella)
The steps and any description are KEGG's general ones. This genome's genes are matched to them by orthology.
Only part of this genome's gene assignments is listed here.
Class: Metabolism > Carbohydrate metabolism

UDP-GlcA/GalA biosynthesis, UDP-Glc => UDP-GlcA => UDP-GalA (module M00999, complete in this genome)
1. UDP-glucose => UDP-glucuronate. UDP-glucose + H2O + 2 NAD+ <=> UDP-glucuronate + 2 NADH + 2 H+ (R00286, EC 1.1.1.22). Catalysed by UDPglucose 6-dehydrogenase: K0H61_17155.
2. UDP-glucuronate <=> UDP-D-galacturonate (R01385, EC 5.1.3.6). Catalysed by UDP-glucuronate 4-epimerase: K0H61_17160.

Further reactions
- L-Ribulose 5-phosphate <=> D-Xylulose 5-phosphate (R05850, EC 5.1.3.4). Catalysed by L-ribulose-5-phosphate 4-epimerase: K0H61_09505.

Modules complete in this genome
- UDP-GlcA/GalA biosynthesis, UDP-Glc => UDP-GlcA => UDP-GalA (M00999)
